Transport, extracellular in Rhodanobacter glycinis MO64
Subsystem of EMBL GEMs Rhodanobacter glycinis MO64, a genome-scale metabolic model of Rhodanobacter glycinis MO64. It holds 42 reactions and 17 genes.
The model file names no subsystems; reactions are grouped by the subsystem or pathway that their identifiers have in BiGG, VMH, KEGG or MetaCyc, so a group may be only a fragment of its pathway.

- 4-Aminobutanoate [extracellular space] + H+ [extracellular space] <-> 4-Aminobutanoate [cytosol] + H+ [cytosol]. 4 aminobutyrate reversible transport in via proton symport, no gene assigned.
- Acetoacetate [extracellular space] + H+ [extracellular space] <-> Acetoacetate [cytosol] + H+ [cytosol]. Acetoacetate transport via proton symport, encoded by WP_092702078.1.
- Acetaldehyde [extracellular space] <-> Acetaldehyde [cytosol]. Acetaldehyde reversible transport, spontaneous (no gene).
- L-Alanine [extracellular space] + H+ [extracellular space] <-> L-Alanine [cytosol] + H+ [cytosol]. L alanine reversible transport via proton symport, encoded by WP_092705136.1.
- L-Arginine [extracellular space] + H+ [extracellular space] -> L-Arginine [cytosol] + H+ [cytosol]. L arganine reversible transport via proton symport, encoded by WP_008208243.1 or (WP_008208243.1 and WP_092701631.1).
- L-Arginine [extracellular space] <-> L-Arginine [cytosol]. ARGtiDF, encoded by WP_092704100.1.
- Butyrate (n-C4:0) [extracellular space] + H+ [extracellular space] <-> Butyrate (n-C4:0) [cytosol] + H+ [cytosol]. Butyrate transport via proton symport, reversible, encoded by WP_092702078.1.
- Benzoate [extracellular space] <-> Benzoate [cytosol]. Benzoate transport (diffusion), spontaneous (no gene).
- Choline [extracellular space] + H+ [extracellular space] <-> Choline [cytosol] + H+ [cytosol]. Choline transport via proton symport, no gene assigned.
- CO2 [extracellular space] <-> CO2 [cytosol]. CO2 transporter via diffusion, spontaneous (no gene).
- Deoxyadenosine [extracellular space] + H+ [extracellular space] -> Deoxyadenosine [cytosol] + H+ [cytosol]. Deoxyadenosine transport in via proton symport, encoded by WP_092704138.1.
- Deoxycytidine [extracellular space] + H+ [extracellular space] -> Deoxycytidine [cytosol] + H+ [cytosol]. Deoxycytidine transport in via proton symport, encoded by WP_092704138.1.
- Deoxyguanosine [extracellular space] + H+ [extracellular space] -> Deoxyguanosine [cytosol] + H+ [cytosol]. Deoxyguanosine transport in via proton symport, encoded by WP_092704138.1.
- Deoxyinosine [extracellular space] + H+ [extracellular space] -> Deoxyinosine [cytosol] + H+ [cytosol]. Deoxyinosine transport in via proton symport, encoded by WP_092704138.1.
- ATP [cytosol] + H2O [cytosol] + Deoxyribose [extracellular space] -> ADP [cytosol] + H+ [cytosol] + Phosphate [cytosol] + Deoxyribose [cytosol]. Deoxyribose transport via ABC system, no gene assigned.
- Deoxyuridine [extracellular space] + H+ [extracellular space] -> Deoxyuridine [cytosol] + H+ [cytosol]. Deoxyuridine transport in via proton symport, encoded by WP_092704138.1.
- L-Fucose [extracellular space] + H+ [extracellular space] <-> L-Fucose [cytosol] + H+ [cytosol]. L-fucose transport via proton symport, encoded by WP_008213730.1.
- D-Glucose [extracellular space] + H+ [extracellular space] -> D-Glucose [cytosol] + H+ [cytosol]. D-glucose transport in via proton symport, encoded by WP_008212993.1 or WP_092703686.1.
- Glycolate [extracellular space] + H+ [extracellular space] <-> Glycolate [cytosol] + H+ [cytosol]. Glycolate transport via proton symport, reversible, no gene assigned.
- Glycine [extracellular space] + H+ [extracellular space] <-> Glycine [cytosol] + H+ [cytosol]. Glycine reversible transport via proton symport, encoded by WP_092705136.1.
- Guanosine [extracellular space] + H+ [extracellular space] -> Guanosine [cytosol] + H+ [cytosol]. Guanosine transport in via proton symport, encoded by WP_092704138.1.
- H2O [extracellular space] <-> H2O [cytosol]. H2O transport via diffusion, encoded by WP_008216623.1 (can also be spontaneous).
- Hydrogen sulfide [extracellular space] <-> Hydrogen sulfide [cytosol]. H2St, spontaneous (no gene).
- H+ [extracellular space] + Potassium [extracellular space] -> H+ [cytosol] + Potassium [cytosol]. Potassium reversible transport  via proton symport, encoded by WP_092704861.1.
- H+ [extracellular space] + Lactose [extracellular space] <-> H+ [cytosol] + Lactose [cytosol]. Lactose transport via proton symport, no gene assigned.
- H+ [extracellular space] + L-Lactate [extracellular space] <-> H+ [cytosol] + L-Lactate [cytosol]. L lactate reversible transport via proton symport, encoded by WP_008208767.1.
- L-Lysine [extracellular space] <-> L-Lysine [cytosol]. LYStiDF, encoded by WP_092704100.1.
- H+ [extracellular space] + Melibiose [extracellular space] -> H+ [cytosol] + Melibiose [cytosol]. Melibiose transport in via symport, no gene assigned.
- Sodium [cytosol] + H+ [extracellular space] -> H+ [cytosol] + Sodium [extracellular space]. Sodium proton antiporter  HNA is 11, encoded by WP_092700349.1.
- Ammonium [extracellular space] <-> Ammonium [cytosol]. Ammonia reversible transport, spontaneous (no gene).
- Nitric oxide [extracellular space] <-> Nitric oxide [cytosol]. NO transport (diffusion), no gene assigned.
- O2 [extracellular space] <-> O2 [cytosol]. O2 transport  diffusion, spontaneous (no gene).
- H+ [extracellular space] + Phosphate [extracellular space] <-> H+ [cytosol] + Phosphate [cytosol]. Phosphate reversible transport via symport, encoded by WP_092705126.1.
- Pyridoxine [extracellular space] <-> Pyridoxine [cytosol]. Pyridoxine transport via diffusion, no gene assigned.
- H+ [extracellular space] + Pyruvate [extracellular space] <-> H+ [cytosol] + Pyruvate [cytosol]. Pyruvate transport in via proton symport, encoded by WP_008208767.1.
- 2 Sodium [extracellular space] + Sulfate [extracellular space] -> 2 Sodium [cytosol] + Sulfate [cytosol]. SO4t4 2, encoded by WP_092704960.1.
- Spermidine [cytosol] + H+ [extracellular space] -> H+ [cytosol] + Spermidine [extracellular space]. Spermidine transport out via proton antiport, encoded by WP_092701298.1.
- Urea [extracellular space] <-> Urea [cytosol]. Urea transport via facilitate diffusion, no gene assigned.
- H+ [extracellular space] + Uridine [extracellular space] -> H+ [cytosol] + Uridine [cytosol]. Uridine transport in via proton symport, encoded by WP_092704138.1.
- H+ [extracellular space] + Xanthosine [extracellular space] <-> H+ [cytosol] + Xanthosine [cytosol]. Xanthosine transport in via proton symport, encoded by WP_092704138.1.
- Ornithine [extracellular space] <-> Ornithine [cytosol]. Ornithine transport via diffusion, encoded by WP_092704100.1.
- Ornithine [cytosol] + Putrescine [extracellular space] <-> Putrescine [cytosol] + Ornithine [extracellular space]. Putrescine/ornithine antiporter, encoded by WP_092703073.1.

Genes: WP_092702078.1, WP_092705136.1, WP_008208243.1, WP_092701631.1, WP_092704100.1, WP_092704138.1, WP_008213730.1, WP_008212993.1, WP_092703686.1, WP_008216623.1, WP_092704861.1, WP_008208767.1, WP_092700349.1, WP_092705126.1, WP_092703073.1, WP_092704960.1, WP_092701298.1